# Valine, leucine and isoleucine degradation - Malaciobacter canalis
KEGG pathway acaa00280
Organism: Malaciobacter canalis (Prokaryotes > Bacteria > Campylobacterota > Malaciobacter)
Genes are placed on KEGG's reference pathway by orthology. The organism may not use every step.
Class: Metabolism > Amino acid metabolism

[Reactions]
* L-Leucine <=> 4-Methyl-2-oxopentanoate. L-Leucine + 2-Oxoglutarate <=> 4-Methyl-2-oxopentanoate + L-Glutamate (R01090, EC 2.6.1.42). Catalysed by branched-chain amino acid aminotransferase: ilvE (ACAN_0181).
* Enzyme N6-(dihydrolipoyl)lysine => Enzyme N6-(lipoyl)lysine. Enzyme N6-(dihydrolipoyl)lysine + NAD+ <=> Enzyme N6-(lipoyl)lysine + NADH + H+ (R07618, EC 1.8.1.4). Catalysed by dihydrolipoyl dehydrogenase: lpdA (ACAN_1774).
* L-Valine <=> 3-Methyl-2-oxobutanoic acid. L-Valine + 2-Oxoglutarate <=> 3-Methyl-2-oxobutanoic acid + L-Glutamate (R01214, EC 2.6.1.42). Catalysed by branched-chain amino acid aminotransferase: ilvE.
* L-Isoleucine <=> (S)-3-Methyl-2-oxopentanoic acid. L-Isoleucine + 2-Oxoglutarate <=> (S)-3-Methyl-2-oxopentanoic acid + L-Glutamate (R02199, EC 2.6.1.42). Catalysed by branched-chain amino acid aminotransferase: ilvE.
